A KEGG organism pathway
Organism: Pasteurella multocida ATCC 43137 (Prokaryotes > Bacteria > other Gammaproteobacteria > Pasteurella)
Projected from a reference pathway through KEGG orthologs, so not all of it need apply to this organism.

[Interactions and regulation (reference wiring, genes placed by orthology)]
  beta-Lactam antibiotics inhibits mrcA, mrdA, DR93_1930 [ftsI] and the complex of DR93_833 [acrB] + DR93_831 [acrA].
  beta-Lactam antibiotics indirectly activates DR93_1777 [ampG] and oppA group (oppA, oppB, oppC, DR93_27 [oppD], DR93_28 [oppF]).
  oppA group indirectly activates DR93_2002 [nagZ].
  DR93_1777 [ampG] indirectly activates DR93_2002 [nagZ].
  DR93_830 [acrR] represses expression of DR93_831 [acrA] and DR93_833 [acrB].

[Genes]
  DR93_1777: AmpG-like permease family protein [K08218]
  DR93_2002: hypothetical protein [K01207; EC 3.2.1.52]
  oppA (DR93_24): periplasmic oligopeptide-binding protein [K15580]
  oppB (DR93_25): oligopeptide transport system permease protein oppB [K15581]
  oppC (DR93_26): oligopeptide transport system permease protein oppC [K15582]
  DR93_27: hypothetical protein [K15583]
  DR93_28: hypothetical protein [K10823]
  DR93_830: bacterial regulatory s, tetR family protein [K18136]
  DR93_831: efflux transporter, RND family, MFP subunit [K03585]
  DR93_833: MMPL family protein [K18138]
  mrcA (DR93_736): penicillin-binding protein 1A [K05366; EC 2.4.99.28, 3.4.16.4]
  mrdA (DR93_10): penicillin-binding protein 2 [K05515; EC 3.4.16.4]
  DR93_1930: penicillin binding transpeptidase domain protein [K03587; EC 3.4.16.4]

Name of this pathway: beta-Lactam resistance - Pasteurella multocida ATCC 43137
KEGG pathway pmul01501
Class: Human Diseases > Drug resistance: antimicrobial
